A KEGG organism pathway
Organism: Roseovarius mucosus (Prokaryotes > Bacteria > Alphaproteobacteria > Roseovarius)
The steps and any description are KEGG's general ones. This genome's genes are matched to them by orthology.
Only part of this genome's gene assignments is listed here.

[Reaction sequence 1 (genes listed for only part of it)]
1) Palmitoyl-CoA => trans-Hexadec-2-enoyl-CoA. Palmitoyl-CoA + FAD <=> trans-Hexadec-2-enoyl-CoA + FADH2 (R01279, EC 1.3.8.8). Catalysed by long-chain-acyl-CoA dehydrogenase: mmgC (ROSMUCSMR3_02389).
2) trans-Hexadec-2-enoyl-CoA <=> (S)-3-Hydroxyhexadecanoyl-CoA. (S)-3-Hydroxyhexadecanoyl-CoA <=> trans-Hexadec-2-enoyl-CoA + H2O (R04738, EC 4.2.1.17). Catalysed by 3-hydroxyacyl-CoA dehydrogenase / enoyl-CoA hydratase / 3-hydroxybutyryl-CoA epimerase: fadJ (ROSMUCSMR3_02392).
3) (S)-3-Hydroxyhexadecanoyl-CoA <=> 3-Oxopalmitoyl-CoA. (S)-3-Hydroxyhexadecanoyl-CoA + NAD+ <=> 3-Oxopalmitoyl-CoA + NADH + H+ (R04737, EC 1.1.1.35). Catalysed by 3-hydroxyacyl-CoA dehydrogenase / enoyl-CoA hydratase / 3-hydroxybutyryl-CoA epimerase: fadJ; 3-hydroxyacyl-CoA dehydrogenase: fadB (ROSMUCSMR3_03743).
4) 3-Oxopalmitoyl-CoA <=> Tetradecanoyl-CoA + Acetyl-CoA. Reaction R03991.
5) Tetradecanoyl-CoA => trans-Tetradec-2-enoyl-CoA. Tetradecanoyl-CoA + FAD <=> trans-Tetradec-2-enoyl-CoA + FADH2 (R03990, EC 1.3.8.8). Catalysed by long-chain-acyl-CoA dehydrogenase: mmgC.
6) trans-Tetradec-2-enoyl-CoA <=> (S)-3-Hydroxytetradecanoyl-CoA. (S)-3-Hydroxytetradecanoyl-CoA <=> trans-Tetradec-2-enoyl-CoA + H2O (R04740, EC 4.2.1.17). Catalysed by 3-hydroxyacyl-CoA dehydrogenase / enoyl-CoA hydratase / 3-hydroxybutyryl-CoA epimerase: fadJ.
7) (S)-3-Hydroxytetradecanoyl-CoA <=> 3-Oxotetradecanoyl-CoA. (S)-3-Hydroxytetradecanoyl-CoA + NAD+ <=> 3-Oxotetradecanoyl-CoA + NADH (R04739, EC 1.1.1.35). Catalysed by 3-hydroxyacyl-CoA dehydrogenase / enoyl-CoA hydratase / 3-hydroxybutyryl-CoA epimerase: fadJ; 3-hydroxyacyl-CoA dehydrogenase: fadB.
8) 3-Oxotetradecanoyl-CoA <=> Lauroyl-CoA + Acetyl-CoA. Reaction R03858.
9) Lauroyl-CoA => 2-trans-Dodecenoyl-CoA. Lauroyl-CoA + FAD <=> 2-trans-Dodecenoyl-CoA + FADH2 (R03857, EC 1.3.8.8). Catalysed by long-chain-acyl-CoA dehydrogenase: mmgC.
10) 2-trans-Dodecenoyl-CoA <=> (S)-3-Hydroxydodecanoyl-CoA. (S)-3-Hydroxydodecanoyl-CoA <=> 2-trans-Dodecenoyl-CoA + H2O (R04170, EC 4.2.1.17). Catalysed by 3-hydroxyacyl-CoA dehydrogenase / enoyl-CoA hydratase / 3-hydroxybutyryl-CoA epimerase: fadJ.
11) (S)-3-Hydroxydodecanoyl-CoA <=> 3-Oxododecanoyl-CoA. (S)-3-Hydroxydodecanoyl-CoA + NAD+ <=> 3-Oxododecanoyl-CoA + NADH + H+ (R04741, EC 1.1.1.35). Catalysed by 3-hydroxyacyl-CoA dehydrogenase / enoyl-CoA hydratase / 3-hydroxybutyryl-CoA epimerase: fadJ; 3-hydroxyacyl-CoA dehydrogenase: fadB.
12) 3-Oxododecanoyl-CoA <=> Decanoyl-CoA + Acetyl-CoA. Reaction R04742.
13) Decanoyl-CoA => trans-Dec-2-enoyl-CoA. Decanoyl-CoA + FAD <=> trans-Dec-2-enoyl-CoA + FADH2 (R04754, EC 1.3.8.8). Catalysed by long-chain-acyl-CoA dehydrogenase: mmgC.
14) trans-Dec-2-enoyl-CoA <=> (S)-Hydroxydecanoyl-CoA. (S)-Hydroxydecanoyl-CoA <=> trans-Dec-2-enoyl-CoA + H2O (R04744, EC 4.2.1.17). Catalysed by 3-hydroxyacyl-CoA dehydrogenase / enoyl-CoA hydratase / 3-hydroxybutyryl-CoA epimerase: fadJ.
15) (S)-Hydroxydecanoyl-CoA <=> 3-Oxodecanoyl-CoA. (S)-Hydroxydecanoyl-CoA + NAD+ <=> 3-Oxodecanoyl-CoA + NADH + H+ (R04743, EC 1.1.1.35). Catalysed by 3-hydroxyacyl-CoA dehydrogenase: fadB.
16) 3-Oxodecanoyl-CoA <=> Octanoyl-CoA + Acetyl-CoA. Reaction R03778.
17) Octanoyl-CoA => trans-Oct-2-enoyl-CoA. Octanoyl-CoA + FAD <=> trans-Oct-2-enoyl-CoA + FADH2 (R03777, EC 1.3.8.8). Catalysed by long-chain-acyl-CoA dehydrogenase: mmgC.
18) trans-Oct-2-enoyl-CoA <=> (S)-3-Hydroxyoctanoyl-CoA. (S)-3-Hydroxyoctanoyl-CoA <=> trans-Oct-2-enoyl-CoA + H2O (R04746, EC 4.2.1.17). Catalysed by 3-hydroxyacyl-CoA dehydrogenase / enoyl-CoA hydratase / 3-hydroxybutyryl-CoA epimerase: fadJ.
19) (S)-3-Hydroxyoctanoyl-CoA <=> 3-Oxooctanoyl-CoA. (S)-3-Hydroxyoctanoyl-CoA + NAD+ <=> 3-Oxooctanoyl-CoA + NADH + H+ (R04745, EC 1.1.1.35). Catalysed by 3-hydroxyacyl-CoA dehydrogenase / enoyl-CoA hydratase / 3-hydroxybutyryl-CoA epimerase: fadJ; 3-hydroxyacyl-CoA dehydrogenase: fadB.
20) 3-Oxooctanoyl-CoA <=> Hexanoyl-CoA + Acetyl-CoA. Reaction R04747.
21) Hexanoyl-CoA => trans-Hex-2-enoyl-CoA. Hexanoyl-CoA + FAD <=> trans-Hex-2-enoyl-CoA + FADH2 (R04751, EC 1.3.8.8). Catalysed by long-chain-acyl-CoA dehydrogenase: mmgC.
22) trans-Hex-2-enoyl-CoA <=> (S)-Hydroxyhexanoyl-CoA. (S)-Hydroxyhexanoyl-CoA <=> trans-Hex-2-enoyl-CoA + H2O (R04749, EC 4.2.1.17). Catalysed by 3-hydroxyacyl-CoA dehydrogenase / enoyl-CoA hydratase / 3-hydroxybutyryl-CoA epimerase: fadJ.
23) (S)-Hydroxyhexanoyl-CoA <=> 3-Oxohexanoyl-CoA. (S)-Hydroxyhexanoyl-CoA + NAD+ <=> 3-Oxohexanoyl-CoA + NADH + H+ (R04748, EC 1.1.1.35). Catalysed by 3-hydroxyacyl-CoA dehydrogenase / enoyl-CoA hydratase / 3-hydroxybutyryl-CoA epimerase: fadJ; 3-hydroxyacyl-CoA dehydrogenase: fadB.
24) 3-Oxohexanoyl-CoA <=> Butanoyl-CoA + Acetyl-CoA. Acetyl-CoA + Butanoyl-CoA <=> CoA + 3-Oxohexanoyl-CoA (R01177, EC 2.3.1.9). Catalysed by acetyl-CoA C-acetyltransferase: bktB (ROSMUCSMR3_01845), phbA (ROSMUCSMR3_02368), fadA (ROSMUCSMR3_02391), thlA (ROSMUCSMR3_03092).
25) Butanoyl-CoA => Crotonoyl-CoA. Reaction R01175.
26) Crotonoyl-CoA <=> (S)-3-Hydroxybutanoyl-CoA. (S)-3-Hydroxybutanoyl-CoA <=> Crotonoyl-CoA + H2O (R03026, EC 4.2.1.17). Catalysed by 3-hydroxyacyl-CoA dehydrogenase / enoyl-CoA hydratase / 3-hydroxybutyryl-CoA epimerase: fadJ.
27) (S)-3-Hydroxybutanoyl-CoA <=> Acetoacetyl-CoA. (S)-3-Hydroxybutanoyl-CoA + NAD+ <=> Acetoacetyl-CoA + NADH + H+ (R01975, EC 1.1.1.35). Catalysed by 3-hydroxyacyl-CoA dehydrogenase / enoyl-CoA hydratase / 3-hydroxybutyryl-CoA epimerase: fadJ; 3-hydroxyacyl-CoA dehydrogenase: fadB.
28) Acetoacetyl-CoA <=> Acetyl-CoA. 2 Acetyl-CoA <=> CoA + Acetoacetyl-CoA (R00238, EC 2.3.1.9). Catalysed by acetyl-CoA C-acetyltransferase: bktB, phbA, fadA, thlA.

[Further reactions]
Hexadecanoic acid <=> Palmitoyl-CoA. ATP + Hexadecanoic acid + CoA <=> AMP + Palmitoyl-CoA + Diphosphate (R01280, EC 6.2.1.3). Catalysed by long-chain-fatty-acid---CoA ligase: ROSMUCSMR3_02767.
(S)-3-Hydroxybutanoyl-CoA <=> (R)-3-Hydroxybutanoyl-CoA (R03276, EC 5.1.2.3). Catalysed by 3-hydroxyacyl-CoA dehydrogenase / enoyl-CoA hydratase / 3-hydroxybutyryl-CoA epimerase: fadJ.
Glutaryl-CoA => Crotonoyl-CoA. Glutaryl-CoA + FAD <=> FADH2 + Crotonoyl-CoA + CO2 (R02487, EC 1.3.8.6). Catalysed by glutaryl-CoA dehydrogenase: mmgC (ROSMUCSMR3_00145).
Primary alcohol <=> Aldehyde. Primary alcohol + NAD+ <=> Aldehyde + NADH + H+ (R00623, EC 1.1.1.1). Catalysed by S-(hydroxymethyl)glutathione dehydrogenase / alcohol dehydrogenase: flhA (ROSMUCSMR3_01467), flhA (ROSMUCSMR3_02350).
Aldehyde <=> Fatty acid. Aldehyde + NAD+ + H2O <=> Fatty acid + NADH + H+ (R00631, EC 1.2.1.3). Catalysed by aldehyde dehydrogenase (NAD+): gbsA (ROSMUCSMR3_01667), ald (ROSMUCSMR3_02673).
Oxidized rubredoxin => Reduced rubredoxin. 2 Reduced rubredoxin + NAD+ + H+ <=> 2 Oxidized rubredoxin + NADH (R02000, EC 1.18.1.3). Catalysed by 3-phenylpropionate/trans-cinnamate dioxygenase ferredoxin reductase component: thcD (ROSMUCSMR3_02975).

The pathway described above: Fatty acid degradation - Roseovarius mucosus
KEGG pathway rmm00071
Class: Metabolism > Lipid metabolism

[Modules complete in this genome]
beta-Oxidation, acyl-CoA synthesis (M00086)
